Peroxisome - Halopseudomonas phragmitis
KEGG pathway ppha04146
Organism: Halopseudomonas phragmitis (Prokaryotes > Bacteria > other Gammaproteobacteria > Halopseudomonas)
The steps and any description are KEGG's general ones. This genome's genes are matched to them by orthology.
Only part of this genome's gene assignments is listed here.
Class: Cellular Processes > Transport and catabolism

Peroxisomes are essential organelles that play a key role in redox signalling and lipid homeostasis. They contribute to many crucial metabolic processes such as fatty acid oxidation, biosynthesis of ether lipids and free radical detoxification. The biogenesis of peroxisomes starts with the early peroxins PEX3, PEX16 and PEX19 and proceeds via several steps. The import of membrane proteins into peroxisomes needs PEX19 for recognition, targeting and insertion via docking at PEX3. Matrix proteins in the cytosol are recognized by peroxisomal targeting signals (PTS) and transported to the docking complex at the peroxisomal membrane. Peroxisomes' deficiencies lead to severe and often fatal inherited peroxisomal disorders (PD). PDs are usually classified in two groups. The first group is disorders of peroxisome biogenesis which include Zellweger syndrome, and the second group is single peroxisomal enzyme deficiencies.

Genes
- BVH74_03190: long-chain fatty acid--CoA ligase [K01897; EC 6.2.1.3]
- BVH74_14525: long-chain fatty acid--CoA ligase [K01897; EC 6.2.1.3]
